One subsystem of Hypericibacter-adhaerens (paromita98/RECONSTRUCTION-OF-GENOME-SCALE-METABOLIC-MODEL), a genome-scale metabolic model of Hypericibacter adhaerens: 9 reactions and 12 genes.

1. 4-hydroxybutanoyl-CoA hydro-lyase, EC 4.2.1.120
   4-Hydroxybutyryl-CoA → H2O + 3-Butenoyl-CoA  (cytosol)
   KEGG R05337; MetaNetX MNXR95008

2. succinate-semialdehyde:NADP+ oxidoreductase (CoA-acylating), EC 1.2.1.76
   H+ + NADPH + Succinyl-CoA ⇌ NADP + CoA + 4-Oxobutanoate  (cytosol)
   Genes: NZ_CP042582_1_2887931_2886738 or NZ_CP042582_1_5334145_5332811

3. 4-hydroxybutanoyl-CoA dehydratase, EC 4.2.1.120
   4-Hydroxybutyryl-CoA → H2O + Crotonyl-CoA  (cytosol)

4. Butyryl-CoA dehydrogenase (Etf complex), EC 1.3.1.109
   2 NADH + Crotonyl-CoA + 2 Oxidizedferredoxin → 2 NAD + Butyryl-CoA + 2 Reducedferredoxin  (cytosol)
   Genes: NZ_CP042582_1_129529_130617 or NZ_CP042582_1_2119957_2121102 or NZ_CP042582_1_2266398_2267495 or NZ_CP042582_1_2273796_2274941 or NZ_CP042582_1_2707195_2706050 or NZ_CP042582_1_290827_291939 or NZ_CP042582_1_3042904_3044058 or NZ_CP042582_1_3381616_3380483 or NZ_CP042582_1_3826903_3828033 or NZ_CP042582_1_5764172_5763045

5. Butanoyl-CoA:acetate CoA-transferase, EC 2.8.3.8
   Acetate + Butyryl-CoA ⇌ Acetyl-CoA + Butyrate  (cytosol)
   KEGG R01179; MetaNetX MNXR106854

6. Acetoacetyl-CoA:acetate CoA-transferase, EC 2.8.3.8
   Acetate + Acetoacetyl-CoA ⇌ Acetyl-CoA + Acetoacetate  (cytosol)
   KEGG R01359; MetaNetX MNXR95193

7. 3-hydroxy-5-oxohexanoyl-CoA:acetate CoA-transferase, EC 2.8.3.8
   H+ + Acetyl-CoA + 3-Hydroxy-5-oxohexanoate ⇌ Acetate + 3-Hydroxy-5-oxohexanoyl-CoA  (cytosol)
   KEGG R07832; MetaNetX MNXR111417

8. Acyl-CoA:acetate CoA-transferase, EC 2.8.3.8
   Acetate + Acyl-CoA → H+ + Acetyl-CoA + Alkanate  (cytosol)
   KEGG R00393; MetaNetX MNXR106511

9. Acetyl-CoA:hexanoate-CoA transferase, EC 2.8.3.8
   Acetyl-CoA + Hexanoate ⇌ Acetate + Hexanoyl-CoA  (cytosol)

Genes: NZ_CP042582_1_2887931_2886738, NZ_CP042582_1_5334145_5332811, NZ_CP042582_1_129529_130617, NZ_CP042582_1_2119957_2121102, NZ_CP042582_1_2266398_2267495, NZ_CP042582_1_2273796_2274941, NZ_CP042582_1_2707195_2706050, NZ_CP042582_1_290827_291939, NZ_CP042582_1_3042904_3044058, NZ_CP042582_1_3381616_3380483, NZ_CP042582_1_3826903_3828033, NZ_CP042582_1_5764172_5763045

Subsystem: succinate fermentation to butanoate